Lelliottia_amnigena_S10_bc10_testmultiplegenomes (TheMEMOLab/SalmonMicrobialGenomeAtlas_SMGA), a genome-scale metabolic model of Lelliottia amnigena: subsystems with one or two reactions
The model file names no subsystems; reactions are grouped by the subsystem or pathway that their identifiers have in BiGG, VMH, KEGG or MetaCyc, so a group may be only a fragment of its pathway.

(aminomethyl)phosphonate degradation
- H2O + Diphosphate → H+ + 2 Phosphate in the cytosol. diphosphate phosphohydrolase (EC 3.6.1.1), encoded by Lelliottia_amnigena_S10_bc10__testmultiplegenomes.RAST.CDS.72 or Lelliottia_amnigena_S10_bc10__testmultiplegenomes.RAST.CDS.3349.

iron reduction and absorption
- H+ + 2 Fe2+ + NAD+ ⇌ 2 Iron (Fe3+) + NADH in the cytosol. Fe2 plus NAD plus oxidoreductase (EC 1.16.1.7), encoded by unknown gene.

pyruvate fermentation to acetate and lactate I
- Pyruvate + NAD+ + CoA → CO2 + NADH + Acetyl-CoA in the cytosol. pyruvate NAD plus 2 oxidoreductase CoA acetylating (EC 1.2.1.-, 1.2.1.M10, 1.2.4.1), encoded by Lelliottia_amnigena_S10_bc10__testmultiplegenomes.RAST.CDS.3653 or Lelliottia_amnigena_S10_bc10__testmultiplegenomes.RAST.CDS.3651 or Lelliottia_amnigena_S10_bc10__testmultiplegenomes.RAST.CDS.3653 or Lelliottia_amnigena_S10_bc10__testmultiplegenomes.RAST.CDS.3652.

pyruvate fermentation to ethanol II
- H+ + Pyruvate → CO2 + Acetaldehyde in the cytosol. pyruvate carboxy lyase acetaldehyde forming (EC 4.1.1.1), encoded by Lelliottia_amnigena_S10_bc10__testmultiplegenomes.RAST.CDS.1248 or Lelliottia_amnigena_S10_bc10__testmultiplegenomes.RAST.CDS.1249 or Lelliottia_amnigena_S10_bc10__testmultiplegenomes.RAST.CDS.1247.

Taurine and hypotaurine metabolism
- Phosphate + Acetyl-CoA ⇌ CoA + Acetyl phosphate in the cytosol. acetyl CoA phosphate acetyltransferase (EC 2.3.1.8), encoded by Lelliottia_amnigena_S10_bc10__testmultiplegenomes.RAST.CDS.1174.
- ATP + Acetate ⇌ ADP + Acetyl phosphate in the cytosol. ATP acetate phosphotransferase (EC 2.7.2.1, 2.7.2.15), encoded by Lelliottia_amnigena_S10_bc10__testmultiplegenomes.RAST.CDS.1173 or Lelliottia_amnigena_S10_bc10__testmultiplegenomes.RAST.CDS.2121 or Lelliottia_amnigena_S10_bc10__testmultiplegenomes.RAST.CDS.2122.

superoxide radicals degradation
- O2 + Hydrogen peroxide → 2 H+ + 2 Superoxide anion in the cytosol. superoxide superoxide oxidoreductase (EC 1.15.1.1), encoded by Lelliottia_amnigena_S10_bc10__testmultiplegenomes.RAST.CDS.2730 or Lelliottia_amnigena_S10_bc10__testmultiplegenomes.RAST.CDS.4988 or Lelliottia_amnigena_S10_bc10__testmultiplegenomes.RAST.CDS.4979.

glucose and glucose-1-phosphate degradation
- H2O + D-Glucose 1-phosphate → Phosphate + D-Glucose in the cytosol. D Glucose 1 phosphate phosphohydrolase (EC 3.1.3.10), encoded by (Lelliottia_amnigena_S10_bc10__testmultiplegenomes.RAST.CDS.4609 or Lelliottia_amnigena_S10_bc10__testmultiplegenomes.RAST.CDS.4610) or Lelliottia_amnigena_S10_bc10__testmultiplegenomes.RAST.CDS.2766.

D-Alanine metabolism
- L-Alanine ⇌ D-Alanine in the cytosol. alanine racemase (EC 5.1.1.1), encoded by Lelliottia_amnigena_S10_bc10__testmultiplegenomes.RAST.CDS.3163 or Lelliottia_amnigena_S10_bc10__testmultiplegenomes.RAST.CDS.480 or Lelliottia_amnigena_S10_bc10__testmultiplegenomes.RAST.CDS.479.
- ATP + 2 D-Alanine → H+ + ADP + Phosphate + D-Alanyl-D-alanine in the cytosol. D alanine D alanine ligase ADP forming (EC 6.3.2.4), encoded by Lelliottia_amnigena_S10_bc10__testmultiplegenomes.RAST.CDS.3815 or Lelliottia_amnigena_S10_bc10__testmultiplegenomes.RAST.CDS.3625.

Carbon fixation pathways in prokaryotes
- H+ + FAD + Succinate → Fumarate + FADH2 in the cytosol. Succinate acceptor oxidoreductase (EC 1.3.99.1), encoded by Lelliottia_amnigena_S10_bc10__testmultiplegenomes.RAST.CDS.4256 or Lelliottia_amnigena_S10_bc10__testmultiplegenomes.RAST.CDS.4255 or (Lelliottia_amnigena_S10_bc10__testmultiplegenomes.RAST.CDS.3268 or Lelliottia_amnigena_S10_bc10__testmultiplegenomes.RAST.CDS.3267) or Lelliottia_amnigena_S10_bc10__testmultiplegenomes.RAST.CDS.3266.
- NADPH + Propenoyl-CoA ⇌ NADP+ + Propanoyl-CoA in the cytosol. propanoyl CoA NADP plus 2 oxidoreductase (EC 1.3.1.-, 1.3.1.84), encoded by Lelliottia_amnigena_S10_bc10__testmultiplegenomes.RAST.CDS.2264.

beta-Alanine metabolism
- H+ + L-Aspartate → CO2 + Beta-Alanine in the cytosol. L aspartate 1 carboxy lyase beta alanine forming (EC 4.1.1.11, 4.1.1.15), encoded by Lelliottia_amnigena_S10_bc10__testmultiplegenomes.RAST.CDS.3671.
- ATP + Beta-Alanine + pant_R → 2 H+ + Diphosphate + AMP + pnto_R in the cytosol. Pantoate beta alanine ligase AMP forming (EC 6.3.2.1), encoded by Lelliottia_amnigena_S10_bc10__testmultiplegenomes.RAST.CDS.3672.

pentose phosphate pathway (oxidative branch) I
- NADP+ + D-Glucose 6-phosphate → H+ + NADPH + 6-phospho-D-glucono-1,5-lactone in the cytosol. D glucose 6 phosphate NADP plus 1 oxidoreductase (EC 1.1.1.363, 1.1.1.49), encoded by Lelliottia_amnigena_S10_bc10__testmultiplegenomes.RAST.CDS.570.

trehalose biosynthesis I
- UDPglucose + D-Glucose 6-phosphate ⇌ UDP + Alpha,alpha'-Trehalose 6-phosphate in the cytosol. UDP glucose D glucose 6 phosphate 1 alpha D glucosyltransferase (EC 2.4.1.15), encoded by Lelliottia_amnigena_S10_bc10__testmultiplegenomes.RAST.CDS.632 or Lelliottia_amnigena_S10_bc10__testmultiplegenomes.RAST.CDS.633.

glycerol degradation V
- Phosphoenolpyruvate + Dihydroxyacetone ⇌ Pyruvate + Dihydroxyacetone phosphate in the cytosol. Phosphoenolpyruvate glycerone phosphotransferase (EC 2.7.1.121), encoded by Lelliottia_amnigena_S10_bc10__testmultiplegenomes.RAST.CDS.1277.

Inositol phosphate metabolism
- H2O + 1D-myo-Inositol 1-phosphate → Phosphate + Myo-Inositol in the cytosol. 1D myo Inositol 1 phosphate phosphohydrolase (EC 3.1.3.25), encoded by Lelliottia_amnigena_S10_bc10__testmultiplegenomes.RAST.CDS.1399.
- H2O + 1D-myo-Inositol 4-phosphate → Phosphate + Myo-Inositol in the cytosol. 1D myo Inositol 4 phosphate phosphohydrolase (EC 3.1.3.25), encoded by Lelliottia_amnigena_S10_bc10__testmultiplegenomes.RAST.CDS.1399.

Tyrosine metabolism
- H+ + Fumarate + Acetoacetate ⇌ H2O + 4 Fumarylacetoacetate in the cytosol. 4 fumarylacetoacetate fumarylhydrolase (EC 3.7.1.2), encoded by Lelliottia_amnigena_S10_bc10__testmultiplegenomes.RAST.CDS.1907.

Biosynthesis of siderophore group nonribosomal peptides
- H2O + Isochorismate → Pyruvate + 2,3-Dihydro-2,3-dihydroxybenzoate in the cytosol. Isochorismate pyruvate hydrolase (EC 3.3.2.1), encoded by Lelliottia_amnigena_S10_bc10__testmultiplegenomes.RAST.CDS.4118 or Lelliottia_amnigena_S10_bc10__testmultiplegenomes.RAST.CDS.4118 or Lelliottia_amnigena_S10_bc10__testmultiplegenomes.RAST.CDS.4877.
- NAD+ + 2,3-Dihydro-2,3-dihydroxybenzoate → H+ + NADH + 2,3-Dihydroxybenzoate in the cytosol. 2 3 dihydro 2 3 dihydroxybenzoate NAD plus oxidoreductase (EC 1.3.1.28), encoded by Lelliottia_amnigena_S10_bc10__testmultiplegenomes.RAST.CDS.4119.

superpathway of (Kdo)2-lipid A biosynthesis
- D-Arabinose 5-phosphate ⇌ D-Ribulose 5-phosphate in the cytosol. D arabinose 5 phosphate aldose ketose isomerase (EC 5.3.1.13), encoded by Lelliottia_amnigena_S10_bc10__testmultiplegenomes.RAST.CDS.2195 or Lelliottia_amnigena_S10_bc10__testmultiplegenomes.RAST.CDS.1659.

sedoheptulose bisphosphate bypass
- ATP + Sedoheptulose 7-phosphate → H+ + ADP + Sedoheptulose 1,7-bisphosphate in the cytosol. ATP Sedoheptulose 7 phosphate 1 phosphotransferase (EC 2.7.1.11), encoded by Lelliottia_amnigena_S10_bc10__testmultiplegenomes.RAST.CDS.2717.

L-lysine biosynthesis I
- Pyruvate + L-Aspartate 4-semialdehyde → 2 H2O + H+ + 2,3-Dihydrodipicolinate in the cytosol. L Aspartate 4 semialdehyde hydro lyase adding pyruvate and cyclizing (EC 4.2.1.52), encoded by Lelliottia_amnigena_S10_bc10__testmultiplegenomes.RAST.CDS.1320.

2-deoxy-D-glucose 6-phosphate degradation
- H2O + 2 Deoxy D glucose 6 phosphate C6H11O8P → H+ + Phosphate + 2 Deoxy D glucose C6H12O5 in the cytosol. 2 Deoxy D glucose 6 phosphate phosphohydrolase (EC 3.1.3.68), encoded by Lelliottia_amnigena_S10_bc10__testmultiplegenomes.RAST.CDS.4858.
- NAD+ + 2-Deoxy-D-gluconate ⇌ H+ + NADH + 3-Dehydro-2-deoxy-D-gluconate in the cytosol. R04049 (EC 1.1.1.125), encoded by Lelliottia_amnigena_S10_bc10__testmultiplegenomes.RAST.CDS.4857 or Lelliottia_amnigena_S10_bc10__testmultiplegenomes.RAST.CDS.1808 or Lelliottia_amnigena_S10_bc10__testmultiplegenomes.RAST.CDS.4856.

Aminobenzoate degradation
- H2O + 4-nitrophenyl phosphate(2-) → Phosphate + 4-Nitrophenol in the cytosol. 4 Nitrophenyl phosphate phosphohydrolase (EC 3.1.3.1, 3.1.3.2, 3.1.3.41), encoded by Lelliottia_amnigena_S10_bc10__testmultiplegenomes.RAST.CDS.3819.
- H2O + bzam → Ammonium + Benzoate in the cytosol. Acylamide aminohydrolase (EC 3.5.1.4), encoded by Lelliottia_amnigena_S10_bc10__testmultiplegenomes.RAST.CDS.4176 or Lelliottia_amnigena_S10_bc10__testmultiplegenomes.RAST.CDS.4177 or Lelliottia_amnigena_S10_bc10__testmultiplegenomes.RAST.CDS.3767.

Tryptophan metabolism
- H2O + ind3acam → Ammonium + Indole 3 acetate in the cytosol. Indole 3 acetamide amidohydrolase (EC 3.5.1.4), encoded by Lelliottia_amnigena_S10_bc10__testmultiplegenomes.RAST.CDS.4176 or Lelliottia_amnigena_S10_bc10__testmultiplegenomes.RAST.CDS.4177 or Lelliottia_amnigena_S10_bc10__testmultiplegenomes.RAST.CDS.3767.
- 2 Amino 3 carboxymuconate semialdehyde → H2O + Quinolinate in the cytosol. R04293, encoded by unknown gene.

Selenocompound metabolism
- ATP + H2O + Selenide → 2 H+ + Phosphate + AMP + Selenophosphate in the cytosol. ATP selenide water phosphotransferase (EC 2.7.9.3), encoded by Lelliottia_amnigena_S10_bc10__testmultiplegenomes.RAST.CDS.4814.

aminopropanol phosphate biosynthesis II
- H+ + L-2-Amino-3-oxobutanoate → CO2 + Aminoacetone in the cytosol. R03758, encoded by Lelliottia_amnigena_S10_bc10__testmultiplegenomes.RAST.CDS.5291.

Cyanoamino acid metabolism
- L-Glutamate + L-3-Cyanoalanine ⇌ H2O + Gamma-Glutamyl-beta-cyanoalanine in the cytosol. 5 Glutamyl peptide amino acid 5 glutamyltransferase (EC 2.3.2.2), encoded by Lelliottia_amnigena_S10_bc10__testmultiplegenomes.RAST.CDS.2460 or Lelliottia_amnigena_S10_bc10__testmultiplegenomes.RAST.CDS.2459 or Lelliottia_amnigena_S10_bc10__testmultiplegenomes.RAST.CDS.3766.

Styrene degradation
- H2O + Acrylamide → Ammonium + Acrylic acid in the cytosol. R05551 (EC 3.5.1.4), encoded by Lelliottia_amnigena_S10_bc10__testmultiplegenomes.RAST.CDS.4176 or Lelliottia_amnigena_S10_bc10__testmultiplegenomes.RAST.CDS.4177 or Lelliottia_amnigena_S10_bc10__testmultiplegenomes.RAST.CDS.3767.

rubber biosynthesis
- Isopentenyl diphosphate + Farnesyl diphosphate → H+ + Diphosphate + Trans,trans,cis-Geranylgeranyl diphosphate in the cytosol. Farnesyl diphosphate Isopentenyl diphosphate farnesyl cistransferase (EC 2.5.1.-), encoded by Lelliottia_amnigena_S10_bc10__testmultiplegenomes.RAST.CDS.3715.

Butirosin and neomycin biosynthesis
- 2 H+ + NADPH + FMN → NADP+ + Reduced FMN in the cytosol. FMNH2 NADP plus oxidoreductase (EC 1.5.1.-, 1.5.1.29, 1.5.1.38), encoded by Lelliottia_amnigena_S10_bc10__testmultiplegenomes.RAST.CDS.4530 or Lelliottia_amnigena_S10_bc10__testmultiplegenomes.RAST.CDS.4531.

ketogluconate metabolism
- NADP+ + 2-Dehydro-D-gluconate ⇌ H+ + NADPH + 2,5-diketo-D-gluconate in the cytosol. 2 dehydro D gluconate NADP plus 2 oxidoreductase (EC 1.1.1.274), encoded by Lelliottia_amnigena_S10_bc10__testmultiplegenomes.RAST.CDS.1986.

superpathway of purine nucleotides de novo biosynthesis II
- ATP + Formate + N1-(5-Phospho-D-ribosyl)glycinamide → H+ + ADP + Phosphate + N2-Formyl-N1-(5-phospho-D-ribosyl)glycinamide in the cytosol. glycinamide ribonucleotide transformylase (EC 2.1.2.-), encoded by Lelliottia_amnigena_S10_bc10__testmultiplegenomes.RAST.CDS.567.

formaldehyde oxidation II (glutathione-dependent)
- NADP+ + Hydroxymethylglutathione ⇌ H+ + NADPH + S-Formylglutathione in the cytosol. S hydroxymethylglutathione NADP plus oxidoreductase (EC 1.1.1.284), encoded by Lelliottia_amnigena_S10_bc10__testmultiplegenomes.RAST.CDS.5354.

adenosylcobalamin biosynthesis II (aerobic)
- S-Adenosyl-L-methionine + Uroporphyrinogen III ⇌ H+ + S-Adenosyl-L-homocysteine + pre1 in the cytosol. S adenosyl L methionine uroporphyrinogen III C methyltransferase (EC 2.1.1.107), encoded by Lelliottia_amnigena_S10_bc10__testmultiplegenomes.RAST.CDS.2383 or Lelliottia_amnigena_S10_bc10__testmultiplegenomes.RAST.CDS.2382.
- S-Adenosyl-L-methionine + pre1 ⇌ S-Adenosyl-L-homocysteine + Dihydrosirohydrochlorin in the cytosol. S adenosyl L methionine precorrin 1 C methyltransferase (EC 2.1.1.107), encoded by Lelliottia_amnigena_S10_bc10__testmultiplegenomes.RAST.CDS.2383 or Lelliottia_amnigena_S10_bc10__testmultiplegenomes.RAST.CDS.2382.

ophiobolin F biosynthesis
- Isopentenyl diphosphate + Geranylgeranyl diphosphate → H+ + Diphosphate + All trans Pentaprenyl diphosphate in the cytosol. geranylgeranyl diphosphate isopentenyl diphosphate transtransferase (EC 2.5.1.81), encoded by Lelliottia_amnigena_S10_bc10__testmultiplegenomes.RAST.CDS.2185.

glycerol degradation I
- Glycerol [cytosol] ⇌ Glycerol [extracellular space]. RXN0 1683cemaizeexpGLYCEROL, encoded by Lelliottia_amnigena_S10_bc10__testmultiplegenomes.RAST.CDS.2706.

long-chain fatty acid activation
- ATP + CoA + Tetradecanoate (n-C14:0) → H+ + Diphosphate + AMP + Tetradecanoyl-CoA (n-C14:0CoA) in the cytosol. acyl coenzyme A ligase (EC 6.2.1.3), encoded by Lelliottia_amnigena_S10_bc10__testmultiplegenomes.RAST.CDS.500 or Lelliottia_amnigena_S10_bc10__testmultiplegenomes.RAST.CDS.5042 or Lelliottia_amnigena_S10_bc10__testmultiplegenomes.RAST.CDS.501.
- ATP + CoA + Octadecanoate (n-C18:0) → H+ + Diphosphate + AMP + Stearoyl-CoA (n-C18:0CoA) in the cytosol. acyl coenzyme A ligase (EC 6.2.1.3), encoded by Lelliottia_amnigena_S10_bc10__testmultiplegenomes.RAST.CDS.500 or Lelliottia_amnigena_S10_bc10__testmultiplegenomes.RAST.CDS.5042 or Lelliottia_amnigena_S10_bc10__testmultiplegenomes.RAST.CDS.501.

S-adenosyl-L-methionine cycle I
- S-Ribosyl-L-homocysteine → 4,5-dihydroxy-2,3-pentanedione + L-Homocysteine in the cytosol. S ribosylhomocysteine lyase (EC 4.4.1.21), encoded by Lelliottia_amnigena_S10_bc10__testmultiplegenomes.RAST.CDS.1641.

Lipoic acid metabolism
- ATP + Lipoate → Diphosphate + Lipoyl-AMP(1-) in the cytosol. ATP lipoate adenylyltransferase (EC 2.7.7.63), encoded by Lelliottia_amnigena_S10_bc10__testmultiplegenomes.RAST.CDS.3512 or Lelliottia_amnigena_S10_bc10__testmultiplegenomes.RAST.CDS.3513.
- ATP + Lipoate → Diphosphate + Lipoyl-AMP(1-) in the cytosol. ATP lipoate adenylyltransferase (EC 2.7.7.63), encoded by Lelliottia_amnigena_S10_bc10__testmultiplegenomes.RAST.CDS.3513 or Lelliottia_amnigena_S10_bc10__testmultiplegenomes.RAST.CDS.3512.

9-decynoate biosynthesis
- ATP + ACP + Decanoate (n-C10:0) → H+ + Diphosphate + AMP + Decanoyl-ACP (n-C10:0ACP) in the cytosol. acyl acyl carrier protein synthetase n C10 0 (EC 6.2.1.20), encoded by Lelliottia_amnigena_S10_bc10__testmultiplegenomes.RAST.CDS.1784 or Lelliottia_amnigena_S10_bc10__testmultiplegenomes.RAST.CDS.4718 or Lelliottia_amnigena_S10_bc10__testmultiplegenomes.RAST.CDS.1784.

muropeptide degradation
- L-alanine-D-glutamate ⇌ L-alanine-L-glutamate in the cytosol. RXN0 5228c (EC 5.1.1.-, 5.1.1.20), encoded by Lelliottia_amnigena_S10_bc10__testmultiplegenomes.RAST.CDS.224.

ATP biosynthesis
- ADP [cytosol] + Phosphate [cytosol] + 4 H+ [extracellular space] ⇌ ATP [cytosol] + H2O [cytosol] + 3 H+ [cytosol]. F1 ATPase (EC 3.6.3.14, 7.1.2.2), encoded by Lelliottia_amnigena_S10_bc10__testmultiplegenomes.RAST.CDS.2817 or Lelliottia_amnigena_S10_bc10__testmultiplegenomes.RAST.CDS.2816 or (Lelliottia_amnigena_S10_bc10__testmultiplegenomes.RAST.CDS.2820 and Lelliottia_amnigena_S10_bc10__testmultiplegenomes.RAST.CDS.2814 and Lelliottia_amnigena_S10_bc10__testmultiplegenomes.RAST.CDS.2822 and Lelliottia_amnigena_S10_bc10__testmultiplegenomes.RAST.CDS.2819 and Lelliottia_amnigena_S10_bc10__testmultiplegenomes.RAST.CDS.2821 and Lelliottia_amnigena_S10_bc10__testmultiplegenomes.RAST.CDS.2818) or Lelliottia_amnigena_S10_bc10__testmultiplegenomes.RAST.CDS.2815.

superpathway of histidine, purine, and pyrimidine biosynthesis
- dhor_S + Ubiquinone-8 → Orotate + Ubiquinol-8 in the cytosol. S dihydroorotate quinone oxidoreductase (EC 1.3.3.1, 1.3.5.2), encoded by Lelliottia_amnigena_S10_bc10__testmultiplegenomes.RAST.CDS.4533.

sporopollenin precursors biosynthesis
- H2O + Dodecanoyl-CoA (n-C12:0CoA) → H+ + CoA + Dodecanoate (n-C12:0) in the cytosol. lauroyl CoA hydrolase (EC 3.1.2.2), encoded by Lelliottia_amnigena_S10_bc10__testmultiplegenomes.RAST.CDS.3918 or Lelliottia_amnigena_S10_bc10__testmultiplegenomes.RAST.CDS.3917.

Biosynthesis of unsaturated fatty acids
- H2O + Stearoyl-CoA (n-C18:0CoA) → H+ + CoA + Octadecanoate (n-C18:0) in the cytosol. Stearoyl CoA hydrolase (EC 3.1.2.2), encoded by Lelliottia_amnigena_S10_bc10__testmultiplegenomes.RAST.CDS.3918 or Lelliottia_amnigena_S10_bc10__testmultiplegenomes.RAST.CDS.3917.

mixed acid fermentation
- H+ + Formate → CO2 + Hydrogen in the cytosol. FHLMULTI RXNc, encoded by Lelliottia_amnigena_S10_bc10__testmultiplegenomes.RAST.CDS.1678 or Lelliottia_amnigena_S10_bc10__testmultiplegenomes.RAST.CDS.1677 or Lelliottia_amnigena_S10_bc10__testmultiplegenomes.RAST.CDS.1674 or (Lelliottia_amnigena_S10_bc10__testmultiplegenomes.RAST.CDS.1675 or Lelliottia_amnigena_S10_bc10__testmultiplegenomes.RAST.CDS.1676) or Lelliottia_amnigena_S10_bc10__testmultiplegenomes.RAST.CDS.1673 or Lelliottia_amnigena_S10_bc10__testmultiplegenomes.RAST.CDS.1679.

glycerol-3-phosphate to cytochrome bo oxidase electron transfer
- Glycerol 3-phosphate + Ubiquinone-8 → Dihydroxyacetone phosphate + Ubiquinol-8 in the cytosol. sn glycerol 3 phosphate ubiquinone 8 oxidoreductase (EC 1.1.5.3, 1.1.99.5), encoded by Lelliottia_amnigena_S10_bc10__testmultiplegenomes.RAST.CDS.2436 or Lelliottia_amnigena_S10_bc10__testmultiplegenomes.RAST.CDS.1123 or (Lelliottia_amnigena_S10_bc10__testmultiplegenomes.RAST.CDS.1122 and Lelliottia_amnigena_S10_bc10__testmultiplegenomes.RAST.CDS.1121).
- Glycerol 3-phosphate + 2-Demethylmenaquinone 8 → Dihydroxyacetone phosphate + 2-Demethylmenaquinol 8 in the cytosol. anaerobic glycerol 3 phosphate dehydrogenase (EC 1.1.5.3, 1.1.99.5), encoded by Lelliottia_amnigena_S10_bc10__testmultiplegenomes.RAST.CDS.2436 or (Lelliottia_amnigena_S10_bc10__testmultiplegenomes.RAST.CDS.1122 and Lelliottia_amnigena_S10_bc10__testmultiplegenomes.RAST.CDS.1121).

L-methionine salvage from L-homocysteine
- L-Homocysteine + S-Methyl-L-methionine ⇌ H+ + 2 L-Methionine in the cytosol. S methylmethionine homocysteine transmethylase (EC 2.1.1.10), encoded by Lelliottia_amnigena_S10_bc10__testmultiplegenomes.RAST.CDS.3794.

Lipid A-core biosynthesis (E. coli K-12)
- 3 H+ + ADP-L-glycero-D-manno-heptose + KDO(2)-lipid (A) ⇌ ADP + Heptosyl-kdo2-lipidA in the cytosol. RXN0 5118c (EC 2.4.-.-), encoded by Lelliottia_amnigena_S10_bc10__testmultiplegenomes.RAST.CDS.2993.
- ADP-L-glycero-D-manno-heptose + Heptosyl-kdo2-lipidA ⇌ ADP + Heptosyl-heptosyl-kdo2-lipidA in the cytosol. RXN0 5061c (EC 2.-.-.-), encoded by Lelliottia_amnigena_S10_bc10__testmultiplegenomes.RAST.CDS.2995 or Lelliottia_amnigena_S10_bc10__testmultiplegenomes.RAST.CDS.2996 or Lelliottia_amnigena_S10_bc10__testmultiplegenomes.RAST.CDS.2994.

superpathway of methylglyoxal degradation
- D-Lactate + Ubiquinone-8 → Pyruvate + Ubiquinol-8 in the cytosol. DLACTDEHYDROGFAD RXNcmetaexpCPD 9956 (EC 1.1.-.-, 1.1.2.4, 1.1.5.-), encoded by Lelliottia_amnigena_S10_bc10__testmultiplegenomes.RAST.CDS.5302 or Lelliottia_amnigena_S10_bc10__testmultiplegenomes.RAST.CDS.5301 or Lelliottia_amnigena_S10_bc10__testmultiplegenomes.RAST.CDS.1016.

TCA cycle VII (acetate-producers)
- L-Malate + Ubiquinone-8 → Oxaloacetate + Ubiquinol-8 in the cytosol. FAD dependent malate dehydrogenase (EC 1.1.5.4, 1.1.99.16), encoded by Lelliottia_amnigena_S10_bc10__testmultiplegenomes.RAST.CDS.1099.

aerobic respiration I (cytochrome c)
- H+ + NADH + Ubiquinone-8 → NAD+ + Ubiquinol-8 in the cytosol. dihydronicotinamide adenine dinucleotide coenzyme Q reductase (EC 1.6.5.2, 1.6.5.3, 1.6.5.9), encoded by (Lelliottia_amnigena_S10_bc10__testmultiplegenomes.RAST.CDS.4738 or Lelliottia_amnigena_S10_bc10__testmultiplegenomes.RAST.CDS.4739 or Lelliottia_amnigena_S10_bc10__testmultiplegenomes.RAST.CDS.73) or Lelliottia_amnigena_S10_bc10__testmultiplegenomes.RAST.CDS.3161 or Lelliottia_amnigena_S10_bc10__testmultiplegenomes.RAST.CDS.157.
- Succinate + Ubiquinone-8 → Fumarate + Ubiquinol-8 in the cytosol. fumarate reductase complex ie FRD involved in anaerobic respiration repressed in aerobic respiration (EC 1.3.5.1, 1.3.99.1), encoded by (Lelliottia_amnigena_S10_bc10__testmultiplegenomes.RAST.CDS.3271 or Lelliottia_amnigena_S10_bc10__testmultiplegenomes.RAST.CDS.3270) or ((Lelliottia_amnigena_S10_bc10__testmultiplegenomes.RAST.CDS.3267 or Lelliottia_amnigena_S10_bc10__testmultiplegenomes.RAST.CDS.3268) and Lelliottia_amnigena_S10_bc10__testmultiplegenomes.RAST.CDS.4255 and Lelliottia_amnigena_S10_bc10__testmultiplegenomes.RAST.CDS.4256 and Lelliottia_amnigena_S10_bc10__testmultiplegenomes.RAST.CDS.3266) or Lelliottia_amnigena_S10_bc10__testmultiplegenomes.RAST.CDS.4259 or (Lelliottia_amnigena_S10_bc10__testmultiplegenomes.RAST.CDS.4257 or Lelliottia_amnigena_S10_bc10__testmultiplegenomes.RAST.CDS.4258) or Lelliottia_amnigena_S10_bc10__testmultiplegenomes.RAST.CDS.3269.

pyruvate to cytochrome bo oxidase electron transfer
- H2O + Pyruvate + Ubiquinone-8 → CO2 + Acetate + Ubiquinol-8 in the cytosol. pyruvic cytochrome b1 dehydrogenase (EC 1.2.2.2, 1.2.5.1), encoded by Lelliottia_amnigena_S10_bc10__testmultiplegenomes.RAST.CDS.4438 or Lelliottia_amnigena_S10_bc10__testmultiplegenomes.RAST.CDS.4439.

spermine and spermidine degradation I
- Acetyl-CoA + Spermidine → H+ + CoA + N1-Acetylspermidine in the cytosol. SPERMACTRAN RXNc (EC 2.3.1.57), encoded by Lelliottia_amnigena_S10_bc10__testmultiplegenomes.RAST.CDS.5273 or Lelliottia_amnigena_S10_bc10__testmultiplegenomes.RAST.CDS.5272.

superpathway of phospholipid biosynthesis I (bacteria)
- Glycerol 3-phosphate + Stearoyl-CoA (n-C18:0CoA) → CoA + 1-octadecanoyl-sn-glycerol 3-phosphate in the cytosol. acyl CoA sn glycerol 3 phosphate 1 O acyltransferase (EC 2.3.1.15), encoded by Lelliottia_amnigena_S10_bc10__testmultiplegenomes.RAST.CDS.3150 or Lelliottia_amnigena_S10_bc10__testmultiplegenomes.RAST.CDS.3151 or Lelliottia_amnigena_S10_bc10__testmultiplegenomes.RAST.CDS.3149.

heterolactic fermentation
- NAD+ + 6-Phospho-D-gluconate → CO2 + NADH + D-Ribulose 5-phosphate in the cytosol. RXN 3341c (EC 1.1.1.343, 1.1.1.44), encoded by Lelliottia_amnigena_S10_bc10__testmultiplegenomes.RAST.CDS.894.

thiamine diphosphate biosynthesis I (E. coli)
- 2 H+ + 2-Methyl-4-amino-5-hydroxymethylpyrimidine diphosphate + 2-[(2R,5Z)-2-Carboxy-4-methylthiazol-5(2H)-ylidene]ethyl phosphate → Diphosphate + CO2 + Thiamin monophosphate in the cytosol. thiamin phosphate synthase (EC 2.5.1.3), encoded by Lelliottia_amnigena_S10_bc10__testmultiplegenomes.RAST.CDS.3108.

lipoate biosynthesis and incorporation III (Bacillus)
- Octanoyl-ACP (n-C8:0ACP) + Gcv-H ⇌ H+ + ACP + N(6)-octanoyl-L-lysine residue in the cytosol. octanoyl GcvH transferase (EC 2.3.1.181), encoded by Lelliottia_amnigena_S10_bc10__testmultiplegenomes.RAST.CDS.4184.

L-lysine degradation VII
- Hydrogen peroxide + 6-Amino-2-oxohexanoate → H2O + CO2 + 5-Aminopentanoate in the cytosol. RXN 8243c, encoded by unknown gene.

thiazole biosynthesis II (aerobic bacteria)
- Diphosphate + Adenylated-ThiS-Proteins → ATP + C-terminal Gly-Gly residue in the cytosol. ATP ThiS adenylyltransferase (EC 2.7.7.73, 2.7.7.M15), encoded by Lelliottia_amnigena_S10_bc10__testmultiplegenomes.RAST.CDS.3107.
- 2 H2O + H+ + 2-[(2R,5Z)-2-Carboxy-4-methylthiazol-5(2H)-ylidene]ethyl phosphate + C-terminal Gly-Gly residue → 1-deoxy-D-xylulose 5-phosphate + imogly + C-terminal Gly-NH-CH(2)-C(O)SH residue in the cytosol. thiazole synthase (EC 2.8.1.10), encoded by Lelliottia_amnigena_S10_bc10__testmultiplegenomes.RAST.CDS.3105.

guanylyl molybdenum cofactor biosynthesis
- GTP + Mo-molybdopterin ⇌ Diphosphate + MGD in the cytosol. MobA (EC 2.7.7.77), encoded by Lelliottia_amnigena_S10_bc10__testmultiplegenomes.RAST.CDS.2794.

glycogen degradation I
- Phosphate + Maltotetraose → D-Glucose 1-phosphate + Maltotriose in the cytosol. maltodextrin phosphorylase (EC 2.4.1.1), encoded by (Lelliottia_amnigena_S10_bc10__testmultiplegenomes.RAST.CDS.2437 or Lelliottia_amnigena_S10_bc10__testmultiplegenomes.RAST.CDS.2438) or (Lelliottia_amnigena_S10_bc10__testmultiplegenomes.RAST.CDS.2429 or Lelliottia_amnigena_S10_bc10__testmultiplegenomes.RAST.CDS.2427 or Lelliottia_amnigena_S10_bc10__testmultiplegenomes.RAST.CDS.2428).

superpathway of fucose and rhamnose degradation
- alpha-L-Rhamnose ⇌ beta-L-Rhamnose in the cytosol. RXN0 5306c (EC 5.1.3.-, 5.1.3.32), encoded by Lelliottia_amnigena_S10_bc10__testmultiplegenomes.RAST.CDS.2745.

Phosphonate and phosphinate metabolism
- ATP + (methyl)phosphonate → Adenine + RPnTP in the cytosol. RXN0 6732c (EC 2.7.8.37), encoded by (Lelliottia_amnigena_S10_bc10__testmultiplegenomes.RAST.CDS.3218 or Lelliottia_amnigena_S10_bc10__testmultiplegenomes.RAST.CDS.3217) or Lelliottia_amnigena_S10_bc10__testmultiplegenomes.RAST.CDS.3216 or Lelliottia_amnigena_S10_bc10__testmultiplegenomes.RAST.CDS.3212 or Lelliottia_amnigena_S10_bc10__testmultiplegenomes.RAST.CDS.3219.
- H2O + RPnTP → 2 H+ + Diphosphate + 1-O-(methylphosphinato)-5-O-phosphonato-alpha-D-ribofuranose in the cytosol. RXN0 6733c (EC 3.6.1.63), encoded by Lelliottia_amnigena_S10_bc10__testmultiplegenomes.RAST.CDS.3211.

biotin biosynthesis II
- L-Lysine + 8-Amino-7-oxononanoate ⇌ 7,8-Diaminononanoate + L 2 Aminoadipate 6 semialdehyde in the cytosol. L lysine 8 amino 7 oxononanoate aminotransferase (EC 2.6.1.105), encoded by Lelliottia_amnigena_S10_bc10__testmultiplegenomes.RAST.CDS.4307.

bis(guanylyl molybdenum cofactor) biosynthesis
- H+ + M02488 + Mo-molybdopterin ⇌ H2O + bis(molybdenum cofactor) in the cytosol. R_rxn41683, encoded by Lelliottia_amnigena_S10_bc10__testmultiplegenomes.RAST.CDS.2794.
- 2 GTP + bis(molybdenum cofactor) ⇌ 2 Diphosphate + bis(guanylyl molybdopterin) cofactor in the cytosol. R_rxn44539 (EC 2.7.7.77), encoded by Lelliottia_amnigena_S10_bc10__testmultiplegenomes.RAST.CDS.2794.

thiazole biosynthesis I (facultative anaerobic bacteria)
- NADPH + S-Adenosyl-L-methionine + L-Tyrosine ⇌ NADP+ + L-Methionine + 5'-Deoxyadenosine + imogly + P-Cresol in the cytosol. R_rxn42709 (EC 4.1.99.19), encoded by Lelliottia_amnigena_S10_bc10__testmultiplegenomes.RAST.CDS.3104.

arsenic detoxification (yeast)
- H+ [extracellular space] + Arsenite [cytosol] ⇌ H+ [cytosol] + Arsenite [extracellular space]. arsenite proton antiport, encoded by Lelliottia_amnigena_S10_bc10__testmultiplegenomes.RAST.CDS.4889 or Lelliottia_amnigena_S10_bc10__testmultiplegenomes.RAST.CDS.4888 or Lelliottia_amnigena_S10_bc10__testmultiplegenomes.RAST.CDS.4890.

methylerythritol phosphate pathway I
- H2O + 1-hydroxy-2-methyl-2-(E)-butenyl 4-diphosphate + Oxidized-flavodoxins ⇌ 2 H+ + 2-C-methyl-D-erythritol 2,4-cyclodiphosphate + Reduced-flavodoxins in the cytosol. R_rxn43581 (EC 1.17.7.3), encoded by Lelliottia_amnigena_S10_bc10__testmultiplegenomes.RAST.CDS.1363.

methanogenesis from H2 and CO2
- H2O + 2 Oxidized ferredoxin + Formyl-methanofurans ⇌ H+ + CO2 + 2 Reduced ferredoxin + Methanofurans in the cytosol. R_rxn46184 (EC 1.2.7.12), encoded by Lelliottia_amnigena_S10_bc10__testmultiplegenomes.RAST.CDS.2833.

prenylated FMNH2 biosynthesis
- Reduced FMN + DMAP ⇌ Phosphate + 3,3,4,5-tetramethyl-7-[(2S,3S,4R)-2,3,4-trihydroxy-5-(phosphonatooxy)pentyl]-2,3-dihydro-1H,7H-naphtho[1,8-fg]pteridine-9,11(8H,10H)-dione in the cytosol. R_rxn46694 (EC 2.5.1.129), encoded by Lelliottia_amnigena_S10_bc10__testmultiplegenomes.RAST.CDS.1196.